A KEGG organism pathway
Organism: Rhinopithecus bieti (black snub-nosed monkey) (Eukaryotes > Animals > Mammals > Primates)
The steps and any description are KEGG's general ones. This genome's genes are matched to them by orthology.

[Interactions and regulation (reference wiring, genes placed by orthology)]
- NOS1 is linked to GUCY1A2 group (GUCY1A2, GUCY1A1, GUCY1B1, 108527520 [GUCY1A], 108530715 [GUCY1B]) and HRAS/KRAS/NRAS via Nitric oxide.
- HRAS/KRAS/NRAS activates BRAF/RAF1/ARAF.
- BRAF/RAF1/ARAF activates MAP2K1/MAP2K2.
- MAP2K1/MAP2K2 activates MAPK3/MAPK1.
- MAPK3/MAPK1 activates PLA2G4F group (PLA2G4F, PLA2G4A, PLA2G4C, PLA2G4D, PLA2G4E, PLA2G4B).
- PLA2G4F group is linked to PRKCA/PRKCB/PRKCG via Arachidonate.
- PRKCA/PRKCB/PRKCG is linked to CACNA1A via Calcium cation.
- CACNA1A is linked to Calcium cation via PRKCA/PRKCB/PRKCG.
- GUCY1A2 group is linked to PRKG2 via 3',5'-Cyclic GMP.
- PRKG2 activates PPP1R17.
- PPP1R17 inhibits PPP2R1A group (PPP2R1A, PPP2R1B, PPP2CB, PPP2CA).
- PPP2R1A group inhibits MAP2K1/MAP2K2, MAPK3/MAPK1 and PRKCA/PRKCB/PRKCG.
- GRID2 is linked to L-Glutamate (relation type not given).
- GNA12 group (GNA12, GNAZ, GNAI3, GNAI2, GNAI1, GNAS, GNA13, 108541626 [GNAS]) activates PLA2G4F group.
- GNAQ/GNA11 activates PLCB2 group (PLCB2, PLCB1, PLCB4, PLCB3).
- PLCB2 group is linked to PRKCA/PRKCB/PRKCG via Diacylglycerol.
- PLCB2 group is linked to ITPR1/ITPR2/ITPR3 via D-myo-Inositol 1,4,5-trisphosphate.
- GRIA1/GRIA2/108528828 [GRIA3] is linked to L-Glutamate (relation type not given).
- GRIA1/GRIA2/108528828 [GRIA3] activates LYN.
- LYN activates PRKCA/PRKCB/PRKCG.
- RYR1 is linked to Calcium cation and CACNA1A via PRKCA/PRKCB/PRKCG.
- CRH activates CRHR1.
- CRHR1 activates GNA12 group.
- IGF1 activates IGF1R.
- IGF1R activates GNA12 group.

[Genes]
- MAP2K2 (108512087): dual specificity mitogen-activated protein kinase kinase 2 [K04369; EC 2.7.12.2]
- GNA11 (108512657): guanine nucleotide-binding protein subunit alpha-11 [K04635]
- GUCY1A2 (108513181): guanylate cyclase soluble subunit alpha-2 [K12318; EC 4.6.1.2]
- MAP2K1 (108514672): dual specificity mitogen-activated protein kinase kinase 1 [K04368; EC 2.7.12.2]
- ITPR3 (108516255): inositol 1,4,5-trisphosphate receptor type 3 [K04960]
- PLA2G4F (108517617): cytosolic phospholipase A2 zeta [K16342; EC 3.1.1.4]
- PRKCA (108517746): protein kinase C alpha type [K02677; EC 2.7.11.13]
- GNA13 (108517753): guanine nucleotide-binding protein subunit alpha-13 [K04639]
- RAF1 (108517986): RAF proto-oncogene serine/threonine-protein kinase isoform X1 [K04366; EC 2.7.11.1]
- PPP2CB (108518653): LOW QUALITY PROTEIN: serine/threonine-protein phosphatase 2A catalytic subunit beta isoform [K04382; EC 3.1.3.16]
- GNAI3 (108519632): guanine nucleotide-binding protein G(k) subunit alpha [K04630]
- LYN (108521691): tyrosine-protein kinase Lyn isoform X1 [K05854; EC 2.7.10.2]
- PLA2G4A (108523179): LOW QUALITY PROTEIN: cytosolic phospholipase A2 [K16342; EC 3.1.1.4]
- MAPK3 (108523695): mitogen-activated protein kinase 3 isoform X1 [K04371; EC 2.7.11.24]
- ITPR2 (108523739): LOW QUALITY PROTEIN: inositol 1,4,5-trisphosphate receptor type 2 [K04959]
- KRAS (108523748): GTPase KRas isoform X1 [K07827]
- PPP2R1A (108523953): serine/threonine-protein phosphatase 2A 65 kDa regulatory subunit A alpha isoform [K03456]
- PLCB2 (108526885): 1-phosphatidylinositol 4,5-bisphosphate phosphodiesterase beta-2 isoform X1 [K05858; EC 3.1.4.11]
- GNAI2 (108526962): guanine nucleotide-binding protein G(i) subunit alpha-2 isoform X1 [K04630]
- 108527520: guanylate cyclase soluble subunit alpha-2-like [K12318; EC 4.6.1.2]
- PLCB1 (108527553): 1-phosphatidylinositol 4,5-bisphosphate phosphodiesterase beta-1 [K05858; EC 3.1.4.11]
- PLCB4 (108527564): 1-phosphatidylinositol 4,5-bisphosphate phosphodiesterase beta-4 isoform X1 [K05858; EC 3.1.4.11]
- NRAS (108528122): GTPase NRas [K07828]
- ITPR1 (108528737): inositol 1,4,5-trisphosphate receptor type 1 isoform X1 [K04958]
- CRH (108528802): corticoliberin [K05256]
- 108528828: LOW QUALITY PROTEIN: glutamate receptor 3-like [K05199]
- GRIA2 (108529017): glutamate receptor 2 isoform X1 [K05198]
- GUCY1B1 (108529025): LOW QUALITY PROTEIN: guanylate cyclase soluble subunit beta-1 [K12319; EC 4.6.1.2]
- GUCY1A1 (108529026): guanylate cyclase soluble subunit alpha-3 isoform X1 [K12318; EC 4.6.1.2]
- CRHR1 (108529368): corticotropin-releasing factor receptor 1 isoform X1 [K04578]
- PRKCG (108529452): protein kinase C gamma type [K19663; EC 2.7.11.13]
- PPP2CA (108529557): serine/threonine-protein phosphatase 2A catalytic subunit alpha isoform [K04382; EC 3.1.3.16]
- 108530715: LOW QUALITY PROTEIN: guanylate cyclase soluble subunit beta-2-like [K12319; EC 4.6.1.2]
- ARAF (108530908): serine/threonine-protein kinase A-Raf [K08845; EC 2.7.11.1]
- GRID2 (108531871): glutamate receptor ionotropic, delta-2 [K05207]
- GRIA1 (108532018): LOW QUALITY PROTEIN: glutamate receptor 1 [K05197]
- PPP1R17 (108532385): protein phosphatase 1 regulatory subunit 17 [K08067]
- GNAI1 (108534866): LOW QUALITY PROTEIN: guanine nucleotide-binding protein G(i) subunit alpha-1 [K04630]
- MAPK1 (108536070): mitogen-activated protein kinase 1 [K04371; EC 2.7.11.24]
- PPP2R1B (108536465): serine/threonine-protein phosphatase 2A 65 kDa regulatory subunit A beta isoform isoform X1 [K03456]
- IGF1R (108538668): insulin-like growth factor 1 receptor isoform X1 [K05087; EC 2.7.10.1]
- PRKCB (108538857): protein kinase C beta type [K19662; EC 2.7.11.13]
- RYR1 (108538989): ryanodine receptor 1 [K04961]
- NOS1 (108539288): LOW QUALITY PROTEIN: nitric oxide synthase, brain [K13240; EC 1.14.13.39]
- PLA2G4C (108540165): cytosolic phospholipase A2 gamma [K16342; EC 3.1.1.4]
- GNAZ (108540632): guanine nucleotide-binding protein G(z) subunit alpha [K04535]
- BRAF (108541537): serine/threonine-protein kinase B-raf isoform X1 [K04365; EC 2.7.11.1]
- GNAS (108541624): guanine nucleotide-binding protein G(s) subunit alpha isoforms XLas isoform X1 [K04632]
- 108541626: neuroendocrine secretory protein 55 [K04632]
- PLCB3 (108542252): 1-phosphatidylinositol 4,5-bisphosphate phosphodiesterase beta-3 [K05858; EC 3.1.4.11]
- GNAQ (108542641): guanine nucleotide-binding protein G(q) subunit alpha isoform X1 [K04634]
- IGF1 (108543134): insulin-like growth factor I isoform X1 [K05459]
- PRKG2 (108543451): cGMP-dependent protein kinase 2 [K19477; EC 2.7.11.12]
- HRAS (108543525): GTPase HRas isoform X1 [K02833]
- GNA12 (108543875): guanine nucleotide-binding protein subunit alpha-12 isoform X1 [K04346]
- CACNA1A (108544091): voltage-dependent P/Q-type calcium channel subunit alpha-1A [K04344]
- PLA2G4D (108544325): cytosolic phospholipase A2 delta [K16342; EC 3.1.1.4]
- PLA2G4E (108544332): cytosolic phospholipase A2 epsilon [K16342; EC 3.1.1.4]
- PLA2G4B (108544335): cytosolic phospholipase A2 beta isoform X1 [K16342; EC 3.1.1.4]

[Compounds on the reference map, across all species]
L-Glutamate; Calcium cation; Diacylglycerol; Arachidonate; Nitric oxide; 1,2-Diacyl-sn-glycerol; 3',5'-Cyclic GMP; D-myo-Inositol 1,4,5-trisphosphate; Sodium cation

Name of this pathway: Long-term depression - Rhinopithecus bieti (black snub-nosed monkey)
KEGG pathway rbb04730
Class: Organismal Systems > Nervous system

Cerebellar long-term depression (LTD), thought to be a molecular and cellular basis for cerebellar learning, is a process involving a decrease in the synaptic strength between parallel fiber (PF) and Purkinje cells (PCs) induced by the conjunctive activation of PFs and climbing fiber (CF). Multiple signal transduction pathways have been shown to be involved in this process. Activation of PFs terminating on spines in dendritic branchlets leads to glutamate release and activation of both AMPA and mGluRs. Activation of CFs, which make multiple synaptic contacts on proximal dendrites, also via AMPA receptors, opens voltage-gated calcium channels (VGCCs) and causes a generalized influx of calcium. These cellular signals, generated from two different synaptic origins, trigger a cascade of events culminating in a phosphorylation-dependent, long-term reduction in AMPA receptor sensitivity at the PF-PC synapse. This may take place either through receptor internalization and/or through receptor desensitization.

[Related pathways]
- Calcium signaling pathway; Glutamatergic synapse
